# Styrene degradation - Megasphaera elsdenii
KEGG pathway med00643
Organism: Megasphaera elsdenii (Prokaryotes > Bacteria > other Bacillota > Megasphaera)
Derived from the reference map by orthology, which does not show that the pathway is active here.
Class: Metabolism > Xenobiotics biodegradation and metabolism

[Reactions]
  Propenoyl-CoA => Lactoyl-CoA. Lactoyl-CoA <=> Propenoyl-CoA + H2O (R02963, EC 4.2.1.54). Catalysed by lactoyl-CoA dehydratase subunit alpha: MELS_0745; lactoyl-CoA dehydratase subunit beta: MELS_0746.
  Lactoyl-CoA => (S)-Lactate. Lactoyl-CoA + Acetate <=> (S)-Lactate + Acetyl-CoA (R05508, EC 2.8.3.1). Catalysed by propionate CoA-transferase: MELS_0464.
  Phenylacetonitrile => Phenylacetic acid. Phenylacetonitrile + 2 H2O <=> Phenylacetic acid + Ammonia (R07855, EC 3.5.5.1). Catalysed by nitrilase: MELS_1676.

[Other genes on the map]
  MELS_0742: coenzyme
  MELS_1130: coenzyme
  MELS_1631: coenzyme
